Base excision repair - Loxodonta africana (African savanna elephant)
KEGG pathway lav03410
Organism: Loxodonta africana (African savanna elephant) (Eukaryotes > Animals > Mammals > Proboscidea)
Projected from a reference pathway through KEGG orthologs, so not all of it need apply to this organism.
Class: Genetic Information Processing > Replication and repair

## Genes
- POLE (100655118): DNA polymerase epsilon catalytic subunit A isoform X1 [K02324; EC 2.7.7.7]
- POLE2 (100673367): DNA polymerase epsilon subunit 2 isoform X1 [K02325; EC 2.7.7.7]
- POLE3 (104845639): DNA polymerase epsilon subunit 3 [K02326; EC 2.7.7.7]
- POLD1 (100656381): DNA polymerase delta catalytic subunit [K02327; EC 2.7.7.7]
- POLD2 (100657668): DNA polymerase delta subunit 2 [K02328]
- POLB (100657074): DNA polymerase beta [K02330; EC 2.7.7.7, 4.2.99.-]
- POLG (100675301): DNA polymerase subunit gamma-1 isoform X1 [K02332; EC 2.7.7.7]
- POLG2 (100668479): DNA polymerase subunit gamma-2, mitochondrial isoform X1 [K02333]
- POLD3 (100667439): DNA polymerase delta subunit 3 [K03504]
- POLD4 (100674373): DNA polymerase delta subunit 4 isoform X1 [K03505]
- POLL (100661337): DNA polymerase lambda isoform X2 [K03512; EC 2.7.7.7, 4.2.99.-]
- MUTYH (100672454): A/G-specific adenine glycosylase [K03575; EC 3.2.2.31]
- UNG (100657476): uracil-DNA glycosylase [K03648; EC 3.2.2.27]
- MPG (100653678): DNA-3-methyladenine glycosylase [K03652; EC 3.2.2.21]
- OGG1 (100657529): N-glycosylase/DNA lyase [K03660; EC 3.2.2.-, 4.2.99.18]
- FEN1 (100677776): LOW QUALITY PROTEIN: flap endonuclease 1 [K04799; EC 3.1.-.-]
- PCNA (100661828): proliferating cell nuclear antigen [K04802]
- PARG (100672318): poly(ADP-ribose) glycohydrolase [K07759; EC 3.2.1.143]
- PNKP (100672018): bifunctional polynucleotide phosphatase\/kinase isoform X1 [K08073; EC 3.1.3.32, 2.7.1.78]
- NEIL1 (100655747): endonuclease VIII-like 1 [K10567; EC 3.2.2.-, 4.2.99.18]
- NEIL3 (100658133): endonuclease VIII-like 3 [K10569; EC 3.2.2.-, 4.2.99.18]
- LIG1 (100663865): DNA ligase 1 isoform X1 [K10747; EC 6.5.1.1, 6.5.1.6, 6.5.1.7]
- RFC1 (100659253): replication factor C subunit 1 isoform X1 [K10754]
- RFC4 (100664093): replication factor C subunit 4 [K10755]
- RFC2 (100674743): replication factor C subunit 2 isoform X1 [K10755]
- RFC5 (100654256): replication factor C subunit 5 isoform X1 [K10756]
- RFC3 (100663797): replication factor C subunit 3 isoform X1 [K10756]
- APEX1 (100661299): AP endonuclease 1 [K10771; EC 3.1.11.2]
- NTHL1 (100671208): endonuclease III [K10773; EC 3.2.2.-, 4.2.99.18]
- LIG3 (100669586): DNA ligase 3 [K10776; EC 6.5.1.1]
- PARP4 (100656698): poly [ADP-ribose] polymerase 4 [K10798; EC 2.4.2.-]
- PARP2 (100661865): poly [ADP-ribose] polymerase 2 isoform X1 [K10798, K28005; EC 2.4.2.-, 2.4.2.30]
- PARP3 (100664368): LOW QUALITY PROTEIN: poly [ADP-ribose] polymerase 3 [K10798; EC 2.4.2.-]
- SMUG1 (100664522): single-strand selective monofunctional uracil DNA glycosylase [K10800; EC 3.2.2.-]
- MBD4 (100677269): methyl-CpG-binding domain protein 4 isoform X1 [K10801; EC 3.2.2.-]
- HMGB1 (100673297): high mobility group protein B1 [K10802]
- XRCC1 (100662169): DNA-repair protein XRCC1 [K10803]
- TDP1 (100662744): tyrosyl-DNA phosphodiesterase 1 [K10862; EC 3.1.4.-]
- APTX (100660757): aprataxin [K10863; EC 3.6.1.70, 3.6.1.71, 3.6.1.72]
- ADPRS (100663997): poly(ADP-ribose) glycohydrolase ARH3 [K11687; EC 3.2.1.143]
- TDG (100671433): thymine-DNA glycosylase [K20813; EC 3.2.2.29]
- PARP1 (100660971): poly [ADP-ribose] polymerase 1 [K24070; EC 2.4.2.30]
